Organism: Candidatus Eisenbacteria bacterium, genome GCA_020349905.1 (Other_Bacteria); 11 of 18 orthologous groups of one pathway present.

- Pgi, Glucose-6-phosphate isomerase (COG0166; EC 5.3.1.9): JSW03_11195 (UCF78623.1, 355 aa)
- PfkA, 6-phosphofructokinase, ATP- or PPi-dependent (COG0205; EC 2.7.1.11;EC 2.7.1.90): JSW03_00340 (UCF78762.1, 363 aa), JSW03_00355 (UCF78765.1, 345 aa)
- RbsK, 6-phosphofructokinase, ribokinase family (COG0524; EC 2.7.1.11): JSW03_05580 (UCF79710.1, 314 aa), JSW03_05700 (UCF79733.1, 304 aa)
- Fba, Fructose bisphosphate aldolase, class II (COG0191; EC 4.1.2.13): JSW03_00350 (UCF78764.1, 308 aa)
- FbaB, Fructose bisphosphate aldolase, class IA (COG1830; EC 4.1.2.13): JSW03_04890 (UCF79583.1, 293 aa)
- TpiA, Triosephosphate isomerase (COG0149; EC 5.3.1.1): JSW03_00325 (UCF78759.1, 252 aa)
- GapA, Glyceraldehyde-3-phosphate dehydrogenase (COG0057; EC 1.2.1.12): JSW03_00335 (UCF78761.1, 335 aa)
- Pgk, 3-phosphoglycerate kinase (COG0126; EC 2.7.2.3): JSW03_00330 (UCF78760.1, 400 aa)
- ApgM, Phosphoglycerate mutase, BPG-independent, archaeal type (COG3635; EC 5.4.2.12): JSW03_05170 (UCF79633.1, 403 aa)
- Eno, Enolase (COG0148; EC 4.2.1.11): JSW03_02500 (UCF79144.1, 427 aa)
- PykF, Pyruvate kinase (COG0469; EC 2.7.1.40): JSW03_00345 (UCF78763.1, 348 aa)
Not found in this genome: Glk (COG0837), Hxk (COG5026), OxdD (COG2140), Pfk2 (COG4809), Fba1 (COG3588), GpmA (COG0588), GpmI (COG0696)

Pathway or system: Glycolysis.
